Organism: Paracoccus alkanivorans. Proteins placed by automatic annotation (unreviewed entries).

Sub-pathway: biotin from 7,8-diaminononanoate
Step 2 of 2: biotin synthase (EC 2.8.1.6). Genes: bioB (C9E81_13380, A0A3M0M8U0)
  (4R,5S)-dethiobiotin + (sulfur carrier)-SH + 2 reduced [2Fe-2S]-[ferredoxin] + 2 S-adenosyl-L-methionine = (sulfur carrier)-H + biotin + 2 5'-deoxyadenosine + 2 L-methionine + 2 oxidized [2Fe-2S]-[ferredoxin] [RHEA:22060]

Pathway: biotin biosynthesis (cofactor biosynthesis) in Paracoccus alkanivorans.
